Disease: immunodeficiency 47
Species: Mus musculus
Database: Rat Genome Database disease ontology annotations
Description: A primary immunodeficiency disease characterized by liver dysfunction, recurrent bacterial infections, hypogammaglobulinemia, and defective glycosylation of serum proteins that has material basis in hemizygous mutation in the ATP6AP1 gene on chromosome Xq28.
Identifier: DOID:0112002
Synonyms: ATP6AP1-RELATED DISORDER; CDG2S; CDG IIs; CDGIIs; congenital disorder of glycosylation, type IIs; IMD47
Parent terms: is a congenital disorder of glycosylation type II; is a X-linked recessive disease; is a primary immunodeficiency disease
Evidence codes: ISO sequence orthology

Genes annotated directly (1):
- Atp6ap1 (ATPase, H+ transporting, lysosomal accessory protein 1): ISO from OMIM; ISO from ClinVar PMID:25741868
